Protein homeostasis > ubiquitin-proteasome system > N-degron pathways > Ac/N-degron pathway > Doa10 E3 ubiquitin ligase complex > E3 ubiquitin ligase component Doa10
Chara braunii, MapMan bin assignment (PLAZA 5.0)

Identifier: 19.2.1.1.1.1
Parent bin: Protein homeostasis > ubiquitin-proteasome system > N-degron pathways > Ac/N-degron pathway > Doa10 E3 ubiquitin ligase complex

Genes assigned to this bin (1):
- CBR_g17730
